Organism: Temnothorax curvispinosus. Proteins placed by automatic annotation (unreviewed entries).

Sub-pathway: CTP from cytidine
Step 1 of 3: uridine/cytidine kinase (EC 2.7.1.48). Genes: LOC112451973 (A0A6J1PEM8)
  uridine + ATP = UMP + ADP + H(+) [RHEA:16825]
  cytidine + ATP = CMP + ADP + H(+) [RHEA:24674]
Step 1 of 3: uridine/cytidine kinase (EC 2.7.1.48). Genes: LOC112451557 (A0A6J1PBX5), LOC112451973 (A0A6J1PE90)
  cytidine + ATP = CMP + ADP + H(+) [RHEA:24674]
  uridine + ATP = UMP + ADP + H(+) [RHEA:16825]

Pathway: CTP biosynthesis via salvage pathway (pyrimidine metabolism) in Temnothorax curvispinosus.
